# Riboflavin metabolism - Clostridium taeniosporum
KEGG pathway ctae00740
Organism: Clostridium taeniosporum (Prokaryotes > Bacteria > Clostridia > Clostridium)
Projected from a reference pathway through KEGG orthologs, so not all of it need apply to this organism.
Class: Metabolism > Metabolism of cofactors and vitamins

Riboflavin biosynthesis, plants and bacteria, GTP => riboflavin/FMN/FAD (module M00125, partly present):
Step 1: GTP => 2,5-Diamino-6-(5-phospho-D-ribosylamino)pyrimidin-4(3H)-one. GTP + 4 H2O <=> Formate + 2,5-Diamino-6-(5-phospho-D-ribosylamino)pyrimidin-4(3H)-one + 2 Orthophosphate (R00425, EC 3.5.4.25). Catalysed by 3,4-dihydroxy 2-butanone 4-phosphate synthase / GTP cyclohydrolase II: BGI42_05965.
Step 2: 2,5-Diamino-6-(5-phospho-D-ribosylamino)pyrimidin-4(3H)-one => 5-Amino-6-(5'-phosphoribosylamino)uracil. 2,5-Diamino-6-(5-phospho-D-ribosylamino)pyrimidin-4(3H)-one + H2O <=> 5-Amino-6-(5'-phosphoribosylamino)uracil + Ammonia (R03459, EC 3.5.4.26). Catalysed by diaminohydroxyphosphoribosylaminopyrimidine deaminase / 5-amino-6-(5-phosphoribosylamino)uracil reductase: ribD (BGI42_05955).
Step 3: 5-Amino-6-(5'-phosphoribosylamino)uracil => 5-Amino-6-(5'-phospho-D-ribitylamino)uracil. 5-Amino-6-(5'-phospho-D-ribitylamino)uracil + NADP+ <=> 5-Amino-6-(5'-phosphoribosylamino)uracil + NADPH + H+ (R03458, EC 1.1.1.193). Catalysed by diaminohydroxyphosphoribosylaminopyrimidine deaminase / 5-amino-6-(5-phosphoribosylamino)uracil reductase: ribD.
Step 4: 5-Amino-6-(5'-phospho-D-ribitylamino)uracil => 5-Amino-6-(1-D-ribitylamino)uracil. Reaction R07280. No gene is listed for this step.
Step 5: New starting compound: D-Ribulose 5-phosphate => L-3,4-Dihydroxybutan-2-one 4-phosphate. D-Ribulose 5-phosphate <=> L-3,4-Dihydroxybutan-2-one 4-phosphate + Formate (R07281, EC 4.1.99.12). Catalysed by 3,4-dihydroxy 2-butanone 4-phosphate synthase / GTP cyclohydrolase II: BGI42_05965.
Step 6: 5-Amino-6-(1-D-ribitylamino)uracil + L-3,4-Dihydroxybutan-2-one 4-phosphate => 6,7-Dimethyl-8-(D-ribityl)lumazine. 5-Amino-6-(1-D-ribitylamino)uracil + L-3,4-Dihydroxybutan-2-one 4-phosphate <=> 6,7-Dimethyl-8-(D-ribityl)lumazine + 2 H2O + Orthophosphate (R04457, EC 2.5.1.78). Catalysed by 6,7-dimethyl-8-ribityllumazine synthase: BGI42_05970.
Step 7: 6,7-Dimethyl-8-(D-ribityl)lumazine => Riboflavin. 2 6,7-Dimethyl-8-(D-ribityl)lumazine <=> Riboflavin + 5-Amino-6-(1-D-ribitylamino)uracil (R00066, EC 2.5.1.9). Catalysed by riboflavin synthase: BGI42_05960.
Step 8: Riboflavin => FMN. ATP + Riboflavin <=> ADP + FMN (R00549, EC 2.7.1.26). Catalysed by riboflavin kinase / FMN adenylyltransferase: ribF (BGI42_05865).
Step 9: FMN => FAD. ATP + FMN <=> Diphosphate + FAD (R00161, EC 2.7.7.2). Catalysed by riboflavin kinase / FMN adenylyltransferase: ribF.

Further reactions:
Dimethylallyl diphosphate => Dimethylallyl phosphate. Dimethylallyl diphosphate + H2O <=> Dimethylallyl phosphate + Orthophosphate (R12896, EC 3.6.1.-). Catalysed by ADP-ribose diphosphatase: BGI42_06030.
Prenol => Dimethylallyl phosphate. Prenol + ATP <=> Dimethylallyl phosphate + ADP (R12897, EC 2.7.1.-). Catalysed by hydroxyethylthiazole kinase: BGI42_15125.
